Pyruvate fermentation to lactate in Ectothiorhodospira mobilis

Class: Fermentation. Proteins placed by automatic annotation (unreviewed entries).

Sub-pathway: (S)-lactate from pyruvate
Step 1 of 1: L-lactate dehydrogenase (EC 1.1.1.27). Genes: ldh (SAMN05421721_102110, A0A1I4PP54)
  (S)-lactate + NAD(+) = pyruvate + NADH + H(+) [RHEA:23444]
